C21-steroid hormone metabolism in Takifugu rubripes

Class: Lipid metabolism. Proteins placed by automatic annotation (unreviewed entries).

Member: cholesterol monooxygenase (side-chain-cleaving) (EC 1.14.15.6). Genes: cyp11a1.2 (H2UEA4)
  6 reduced [adrenodoxin] + cholesterol + 3 O2 + 6 H(+) = 4-methylpentanal + pregnenolone + 6 oxidized [adrenodoxin] + 4 H2O [RHEA:35739]
